superpathway of aromatic amino acid biosynthesis

Organism: Lactococcus lactis 1064-C11
Source: Lactococcus_lactis_1064_C11_PGDB PathoLogic 1.0 (computationally predicted pathway/genome database)

Identifier: COMPLETE-ARO-PWY
Synonyms: superpathway of L-phenylalanine, L-tyrosine, and L-tryptophan biosynthesis
Pathway class: Amino Acid Biosynthesis
Sub-pathways: L-tryptophan biosynthesis; L-phenylalanine biosynthesis I; L-tyrosine biosynthesis I; chorismate biosynthesis I
Evidence: computational

Reactions in order:
[3-dehydroquinate biosynthesis I]
1. phosphoenolpyruvate + D-erythrose 4-phosphate + H2O => 3-deoxy-D-arabino-heptulosonate 7-phosphate + phosphate (EC 2.5.1.54; DAHPSYN-RXN)
   enzyme: Phospho-2-dehydro-3-deoxyheptonate aldolase, Tyr-sensitive, encoded by aroF_2 (PPHIGDPK_01344), aroF_1 (PPHIGDPK_01237)
2. 3-deoxy-D-arabino-heptulosonate 7-phosphate => 3-dehydroquinate + phosphate (EC 4.2.3.4; 3-DEHYDROQUINATE-SYNTHASE-RXN)
   enzyme: 3-dehydroquinate synthase, encoded by aroB (PPHIGDPK_00030)
[chorismate biosynthesis from 3-dehydroquinate]
3. 3-dehydroquinate => H2O + 3-dehydroshikimate (EC 4.2.1.10; 3-DEHYDROQUINATE-DEHYDRATASE-RXN)
   enzyme: 3-dehydroquinate dehydratase, encoded by aroD (PPHIGDPK_00454)
4. H+ + 3-dehydroshikimate + NADPH => shikimate + NADP+ (EC 1.1.1.25; SHIKIMATE-5-DEHYDROGENASE-RXN)
   enzyme: Shikimate dehydrogenase (NADP(+)), encoded by aroE (PPHIGDPK_00031)
5. shikimate + ATP => H+ + shikimate 3-phosphate + ADP (EC 2.7.1.71; SHIKIMATE-KINASE-RXN)
   enzyme: Shikimate kinase, encoded by aroK_1 (PPHIGDPK_00016), aroK_2 (PPHIGDPK_02108)
6. shikimate 3-phosphate + phosphoenolpyruvate => 5-enolpyruvoyl-shikimate 3-phosphate + phosphate (EC 2.5.1.19; 2.5.1.19-RXN)
   enzyme: 3-phosphoshikimate 1-carboxyvinyltransferase, encoded by aroA (PPHIGDPK_00017)
7. 5-enolpyruvoyl-shikimate 3-phosphate => phosphate + chorismate (EC 4.2.3.5; CHORISMATE-SYNTHASE-RXN)
   enzyme: Chorismate synthase, encoded by aroC (PPHIGDPK_00026)
[L-tyrosine biosynthesis I]
8. chorismate => prephenate (EC 5.4.99.5; CHORISMATEMUT-RXN)
   no enzyme is linked to this step in the database
9. prephenate + NAD+ => 3-(4-hydroxyphenyl)pyruvate + CO2 + NADH (EC 1.3.1.12; PREPHENATEDEHYDROG-RXN)
   enzyme: Prephenate dehydrogenase, encoded by tyrA (PPHIGDPK_00018)
10. 3-(4-hydroxyphenyl)pyruvate + L-glutamate <=> L-tyrosine + 2-oxoglutarate (EC 2.6.1.1, 2.6.1.57, 2.6.1.5, 2.6.1.27; TYROSINE-AMINOTRANSFERASE-RXN)
   enzyme: Aspartate aminotransferase, encoded by PPHIGDPK_00124
[L-tryptophan biosynthesis]
11. chorismate + L-glutamine => H+ + anthranilate + L-glutamate + pyruvate (EC 4.1.3.27; ANTHRANSYN-RXN)
   enzyme: Anthranilate synthase component 1, encoded by trpE (PPHIGDPK_02289)
12. anthranilate + 5-phospho-α-D-ribose 1-diphosphate => N-(5-phosphoribosyl)-anthranilate + diphosphate (EC 2.4.2.18; PRTRANS-RXN)
   enzyme: Anthranilate phosphoribosyltransferase 2, encoded by trpD2 (PPHIGDPK_02291)
13. N-(5-phosphoribosyl)-anthranilate => 1-(2-carboxyphenylamino)-1-deoxy-D-ribulose 5-phosphate (EC 5.3.1.24; PRAISOM-RXN)
   enzyme: N-(5'-phosphoribosyl)anthranilate isomerase, encoded by trpF (PPHIGDPK_02293)
14. H+ + 1-(2-carboxyphenylamino)-1-deoxy-D-ribulose 5-phosphate => (1S,2R)-1-C-(indol-3-yl)glycerol 3-phosphate + CO2 + H2O (EC 4.1.1.48; IGPSYN-RXN)
   enzyme: Indole-3-glycerol phosphate synthase, encoded by trpC (PPHIGDPK_02292)
15. (1S,2R)-1-C-(indol-3-yl)glycerol 3-phosphate => indole + D-glyceraldehyde 3-phosphate (EC 4.1.2.8; RXN0-2381)
   part of the overall reaction (1S,2R)-1-C-(indol-3-yl)glycerol 3-phosphate + L-serine => L-tryptophan + H2O + D-glyceraldehyde 3-phosphate
   enzyme: Tryptophan synthase beta chain, encoded by trpB (PPHIGDPK_02295)
   enzyme: Tryptophan synthase alpha chain, encoded by trpA (PPHIGDPK_02296)
16. L-serine + indole => L-tryptophan + H2O (EC 4.2.1.122; RXN0-2382)
   part of the overall reaction (1S,2R)-1-C-(indol-3-yl)glycerol 3-phosphate + L-serine => L-tryptophan + H2O + D-glyceraldehyde 3-phosphate
   enzyme: Tryptophan synthase beta chain, encoded by trpB (PPHIGDPK_02295)
   enzyme: Tryptophan synthase alpha chain, encoded by trpA (PPHIGDPK_02296)
[L-phenylalanine biosynthesis I]
17. H+ + prephenate => 3-phenyl-2-oxopropanoate + H2O + CO2 (EC 4.2.1.51; PREPHENATEDEHYDRAT-RXN)
   enzyme: Prephenate dehydratase, encoded by pheA (PPHIGDPK_00015)
   follows step 8
18. 3-phenyl-2-oxopropanoate + L-glutamate <=> L-phenylalanine + 2-oxoglutarate (EC 2.6.1.1, 2.6.1.57, 2.6.1.27; RXN-10814)
   enzyme: Aspartate aminotransferase, encoded by PPHIGDPK_00124

Genes (18): aroF_2, aroF_1, aroB, aroD, aroE, aroK_1, aroK_2, aroA, aroC, tyrA, PPHIGDPK_00124, trpE, trpD2, trpF, trpC, trpB, trpA, pheA
